Complex: Predicted complex HMX2-SAMD11-SAMD7-SPRYD4
Organism: Homo sapiens
Complex Portal accession: CPX-14035

Components:
1. HMX2 (Homeobox protein HMX2, UniProt A2RU54)
2. SAMD7 (Sterile alpha motif domain-containing protein 7, UniProt Q7Z3H4)
3. SPRYD4 (SPRY domain-containing protein 4, UniProt Q8WW59)
4. SAMD11 (Sterile alpha motif domain-containing protein 11, UniProt Q96NU1)

hu.MAP: huMAP3_14583.1
Evidence: machine learning method evidence used in automatic assertion (ECO:0008004)